One subsystem of EMBL GEMs Marinobacterium rhizophilum DSM 18822, a genome-scale metabolic model of Marinobacterium rhizophilum DSM 18822: 22 reactions and 26 genes.
The model file names no subsystems; reactions are grouped by the subsystem or pathway that their identifiers have in BiGG, VMH, KEGG or MetaCyc, so a group may be only a fragment of its pathway.

1. Adenylosuccinate synthase, EC 6.3.4.4
   L-Aspartate + GTP + IMP => N6-(1,2-Dicarboxyethyl)-AMP + GDP + 2 H+ + Phosphate  (cytosol)
   Genes: WP_026291998.1

2. Adenylsuccinate lyase, EC 4.3.2.2
   N6-(1,2-Dicarboxyethyl)-AMP <=> AMP + Fumarate  (cytosol)
   Genes: WP_020680471.1

3. Adenylosuccinate lyase, EC 4.3.2.2
   (S)-2-[5-Amino-1-(5-phospho-D-ribosyl)imidazole-4-carboxamido]succinate <=> 5-Amino-1-(5-Phospho-D-ribosyl)imidazole-4-carboxamide + Fumarate  (cytosol)
   Genes: WP_020680471.1

4. Phosphoribosylaminoimidazolecarboxamide formyltransferase, EC 2.1.2.3
   10-Formyltetrahydrofolate + 5-Amino-1-(5-Phospho-D-ribosyl)imidazole-4-carboxamide <=> 5-Formamido-1-(5-phospho-D-ribosyl)imidazole-4-carboxamide + 5,6,7,8-Tetrahydrofolate  (cytosol)
   Genes: WP_020682240.1

5. IMP cyclohydrolase, EC 3.5.4.10
   H2O + IMP <=> 5-Formamido-1-(5-phospho-D-ribosyl)imidazole-4-carboxamide  (cytosol)
   Genes: WP_020682240.1

6. Phosphoribosylglycinamide formyltransferase, EC 2.1.2.2
   10-Formyltetrahydrofolate + N1-(5-Phospho-D-ribosyl)glycinamide <=> N2-Formyl-N1-(5-phospho-D-ribosyl)glycinamide + H+ + 5,6,7,8-Tetrahydrofolate  (cytosol)
   Genes: WP_020683481.1

7. Phosphoribosylformylglycinamidine synthase, EC 6.3.5.3
   ATP + N2-Formyl-N1-(5-phospho-D-ribosyl)glycinamide + L-Glutamine + H2O => ADP + 2-(Formamido)-N1-(5-phospho-D-ribosyl)acetamidine + L-Glutamate + H+ + Phosphate  (cytosol)
   Genes: WP_020680765.1 or WP_020681650.1

8. Phosphoribosylaminoimidazole synthase, EC 6.3.3.1
   ATP + 2-(Formamido)-N1-(5-phospho-D-ribosyl)acetamidine => ADP + 5-amino-1-(5-phospho-D-ribosyl)imidazole + 2 H+ + Phosphate  (cytosol)
   Genes: WP_020683482.1

9. Phosphoribosylaminoimidazole carboxylase, EC 6.3.4.18
   5-amino-1-(5-phospho-D-ribosyl)imidazole + ATP + Bicarbonate => 5-phosphoribosyl-5-carboxyaminoimidazole + ADP + H+ + Phosphate  (cytosol)
   Genes: WP_020679505.1

10. Phosphoribosylaminoimidazole carboxylase (mutase rxn), EC 5.4.99.18
   5-amino-1-(5-phospho-D-ribosyl)imidazole-4-carboxylate <=> 5-phosphoribosyl-5-carboxyaminoimidazole  (cytosol)
   Genes: WP_020679504.1

11. Aspartate carbamoyltransferase, EC 2.1.3.2
   L-Aspartate + Carbamoyl phosphate => N-Carbamoyl-L-aspartate + H+ + Phosphate  (cytosol)
   Genes: WP_020679300.1

12. Dihydroorotase, EC 3.5.2.3
   (S)-Dihydroorotate + H2O <=> N-Carbamoyl-L-aspartate + H+  (cytosol)
   Genes: WP_020679301.1 or WP_020680453.1

13. CTP synthase (glutamine), EC 6.3.4.2
   ATP + L-Glutamine + H2O + UTP => ADP + CTP + L-Glutamate + 2 H+ + Phosphate  (cytosol)
   Genes: WP_020681896.1

14. Dihydoorotic acid dehydrogenase  irreversible, EC 1.3.99.11
   (S)-Dihydroorotate + O2 => Hydrogen peroxide + Orotate  (cytosol)
   Genes: WP_020679872.1

15. Orotate phosphoribosyltransferase, EC 2.4.2.10
   Orotidine 5'-phosphate + Diphosphate <=> Orotate + 5-Phospho-alpha-D-ribose 1-diphosphate  (cytosol)
   Genes: WP_020682341.1

16. Glutamine phosphoribosyldiphosphate amidotransferase, EC 2.4.2.14
   L-Glutamine + H2O + 5-Phospho-alpha-D-ribose 1-diphosphate => L-Glutamate + Diphosphate + 5-Phospho-beta-D-ribosylamine  (cytosol)
   Genes: WP_020680402.1 or WP_026291597.1

17. Phosphoribosylglycinamide synthase, EC 6.3.4.13
   ATP + Glycine + 5-Phospho-beta-D-ribosylamine <=> ADP + N1-(5-Phospho-D-ribosyl)glycinamide + H+ + Phosphate  (cytosol)
   Genes: WP_020682239.1

18. IMP dehydrogenase, EC 1.1.1.205
   H2O + IMP + NAD+ => H+ + NADH + Xanthosine 5'-phosphate  (cytosol)
   Genes: WP_020680254.1 or WP_020681654.1 or WP_020682059.1

19. GMP synthase, EC 6.3.5.2
   ATP + Ammonium + Xanthosine 5'-phosphate => AMP + GMP + 2 H+ + Diphosphate  (cytosol)
   Genes: WP_020682027.1 or WP_020683976.1

20. GMP synthase, EC 6.3.5.2
   ATP + L-Glutamine + H2O + Xanthosine 5'-phosphate => AMP + L-Glutamate + GMP + 2 H+ + Diphosphate  (cytosol)
   Genes: WP_020681653.1 or WP_020682027.1 or WP_020683976.1

21. Orotidine-5'-phosphate decarboxylase, EC 4.1.1.23
   H+ + Orotidine 5'-phosphate => CO2 + UMP  (cytosol)
   Genes: WP_020681630.1

22. Phosphoribosylaminoimidazolesuccinocarboxamide synthase, EC 6.3.2.6
   5-amino-1-(5-phospho-D-ribosyl)imidazole-4-carboxylate + L-Aspartate + ATP => (S)-2-[5-Amino-1-(5-phospho-D-ribosyl)imidazole-4-carboxamido]succinate + ADP + H+ + Phosphate  (cytosol)
   Genes: WP_020679790.1

Genes: WP_020680471.1, WP_026291998.1, WP_020682240.1, WP_020679505.1, WP_020679504.1, WP_020679300.1, WP_020681896.1, WP_020679872.1, WP_020679301.1, WP_020680453.1, WP_020683481.1, WP_020680402.1, WP_026291597.1, WP_020682027.1, WP_020683976.1, WP_020681653.1, WP_020680254.1, WP_020681654.1, WP_020682059.1, WP_020681630.1, WP_020682341.1, WP_020682239.1, WP_020683482.1, WP_020679790.1, WP_020680765.1, WP_020681650.1

Subsystem: Purine and Pyrimidine Biosynthesis